Organism: Escherichia coli Nissle 1917
Source: ECOL316435-WGSCyc 22.0 (computationally predicted pathway/genome database)

Steps:
1. 3-dehydroquinate => H2O + 3-dehydroshikimate (EC 4.2.1.10)
   enzyme: 3-dehydroquinate dehydratase I, encoded by GNBM-726
2. 3-dehydroshikimate + NAD(P)H + H+ => shikimate + NAD(P)+ (EC 1.1.1.282)
   enzyme: Shikimate/quinate 5-dehydrogenase I beta, encoded by GNBM-725
3. H+ + 3-dehydroshikimate + NADPH => shikimate + NADP+ (EC 1.1.1.25)
   enzyme: Shikimate 5-dehydrogenase I alpha, encoded by GNBM-4367
   follows step 1
4. shikimate + ATP => H+ + shikimate-3-phosphate + ADP (EC 2.7.1.71)
   enzyme: Shikimate kinase I, encoded by GNBM-3292
   enzyme: Shikimate kinase III, encoded by GNBM-1504
   follows step 2
5. shikimate-3-phosphate + phosphoenolpyruvate => 5-enolpyruvyl-shikimate-3-phosphate + phosphate (EC 2.5.1.19)
   enzyme: 5-Enolpyruvylshikimate-3-phosphate synthase, encoded by GNBM-1989
6. 5-enolpyruvyl-shikimate-3-phosphate => phosphate + chorismate (EC 4.2.3.5)
   enzyme: Chorismate synthase, encoded by GNBM-328

Genes (7): GNBM-726, GNBM-725, GNBM-4367, GNBM-3292, GNBM-1504, GNBM-1989, GNBM-328

This is the pathway chorismate biosynthesis from 3-dehydroquinate

Identifier: PWY-6163
Pathway class: Chorismate Biosynthesis
Part of: chorismate biosynthesis I
Evidence: computational
